One subsystem of EMBL GEMs Lactobacillus zymae ACA DC 3411, a genome-scale metabolic model of Lactobacillus zymae ACA DC 3411: 25 reactions and 2 genes.
The model file names no subsystems; reactions are grouped by the subsystem or pathway that their identifiers have in BiGG, VMH, KEGG or MetaCyc, so a group may be only a fragment of its pathway.

- 3-Oxooctadecanoyl-CoA + CoA <=> Acetyl-CoA + Palmitoyl-CoA (n-C16:0CoA) in the cytosol. Acetyl-CoA acyltransferase (hexadecanoyl-CoA), (r), no gene assigned.
- 2 Acetyl-CoA <=> Acetoacetyl-CoA + CoA in the cytosol. Acetyl-CoA C-acetyltransferase (EC 2.3.1.9), encoded by WP_087742661.1.
- Acetoacetyl-CoA + H+ + NADH <=> (S)-3-Hydroxybutanoyl-CoA + NAD+ in the cytosol. 3-hydroxyacyl-CoA dehydrogenase (acetoacetyl-CoA) (EC 1.1.1.35), encoded by WP_087741328.1.
- (S)-3-Hydroxybutanoyl-CoA <=> Crotonoyl-CoA + H2O in the cytosol. 3-hydroxyacyl-CoA dehydratase (3-hydroxybutanoyl-CoA) (EC 4.2.1.55), no gene assigned.
- Butanoyl-CoA + FAD <=> Crotonoyl-CoA + FADH2 in the cytosol. Acyl-CoA dehydrogenase (butanoyl-CoA) (EC 1.3.99.3), no gene assigned.
- Acetyl-CoA + Butanoyl-CoA <=> 3-Oxohexanoyl-CoA + CoA in the cytosol. Acetyl-CoA C-acyltransferase (butanoyl-CoA) (r) (EC 2.3.1.9), encoded by WP_087742661.1.
- 3-Oxohexanoyl-CoA + H+ + NADH <=> (S)-3-Hydroxyhexanoyl-CoA + NAD+ in the cytosol. 3-hydroxyacyl-CoA dehydrogenase (3-oxohexanoyl-CoA) (EC 1.1.1.35), encoded by WP_087741328.1.
- (S)-3-Hydroxyhexanoyl-CoA + NAD+ => 3-Oxohexanoyl-CoA + H+ + NADH in the cytosol. 3-hydroxyacyl-CoA dehydrogenase (3-oxohexanoyl-CoA) (EC 1.1.1.35), no gene assigned.
- Acetyl-CoA + Dodecanoyl-CoA (n-C12:0CoA) <=> 3-Oxotetradecanoyl-CoA + CoA in the cytosol. Acetyl-CoA C-acyltransferase (dodecanoyl-CoA) (r) (EC 2.3.1.9), no gene assigned.
- 3-Oxotetradecanoyl-CoA + H+ + NADH <=> (S)-3-Hydroxytetradecanoyl-CoA + NAD+ in the cytosol. 3-hydroxyacyl-CoA dehydrogenase (3-oxotetradecanoyl-CoA) (EC 1.1.1.35), encoded by WP_087741328.1.
- (S)-3-Hydroxytetradecanoyl-CoA <=> H2O + Trans-Tetradec-2-enoyl-CoA in the cytosol. 3-hydroxyacyl-CoA dehydratase (3-hydroxytetradecanoyl-CoA) (EC 4.2.1.74), no gene assigned.
- Tetradecenoyl-CoA (n-C14:1CoA) <=> Trans-Tetradec-2-enoyl-CoA in the cytosol. 3-cis-2-trans-enoyl-CoA isomerase (EC 5.3.3.8), no gene assigned.
- Acetyl-CoA + ATP + Bicarbonate => ADP + H+ + Malonyl-CoA + Phosphate in the cytosol. Acetyl-CoA carboxylase (EC 6.4.1.2), no gene assigned.
- Acyl carrier protein + Malonyl-CoA <=> CoA + Malonyl-[acyl-carrier protein] in the cytosol. Malonyl-CoA-ACP transacylase (EC 2.3.1.86), no gene assigned.
- Octadecenoyl-CoA (n-C18:1CoA) <=> Trans-Octadec-2-enoyl-CoA in the cytosol. 3-cis-2-trans-enoyl-CoA isomerase (EC 5.3.3.8), no gene assigned.
- (S)-3-Hydroxyoctadecanoyl-CoA <=> H2O + Trans-Octadec-2-enoyl-CoA in the cytosol. 3-hydroxyacyl-CoA dehydratase (3-hydroxyoctadecanoyl-CoA) (EC 4.2.1.134), no gene assigned.
- 3-Oxooctadecanoyl-CoA + H+ + NADH <=> (S)-3-Hydroxyoctadecanoyl-CoA + NAD+ in the cytosol. 3-hydroxyacyl-CoA dehydrogenase (3-oxooctadecanoyl-CoA), peroxisomal (EC 1.1.1.35), encoded by WP_087741328.1.
- 3-Oxooctanoyl-CoA + H+ + NADH <=> (S)-3-Hydroxyoctanoyl-CoA + NAD+ in the cytosol. 3-hydroxyacyl-CoA dehydrogenase (3-oxooctanoyl-CoA) (EC 1.1.1.35), encoded by WP_087741328.1.
- (S)-3-Hydroxyoctanoyl-CoA + NAD+ => 3-Oxooctanoyl-CoA + H+ + NADH in the cytosol. 3-hydroxyacyl-CoA dehydrogenase (3-oxooctanoyl-CoA) (EC 1.1.1.35), no gene assigned.
- 3-Oxodecanoyl-CoA + H+ + NADH <=> (S)-3-Hydroxydecanoyl-CoA + NAD+ in the cytosol. 3-hydroxyacyl-CoA dehydrogenase (3-oxodecanoyl-CoA) (EC 1.1.1.35), encoded by WP_087741328.1.
- (S)-3-Hydroxydecanoyl-CoA + NAD+ => 3-Oxodecanoyl-CoA + H+ + NADH in the cytosol. 3-hydroxyacyl-CoA dehydrogenase (3-oxodecanoyl-CoA) (EC 1.1.1.35), no gene assigned.
- 3-Oxododecanoyl-CoA + H+ + NADH <=> (S)-3-Hydroxydodecanoyl-CoA + NAD+ in the cytosol. 3-hydroxyacyl-CoA dehydrogenase (3-oxododecanoyl-CoA) (EC 1.1.1.35), encoded by WP_087741328.1.
- (S)-3-Hydroxydodecanoyl-CoA + NAD+ => 3-Oxododecanoyl-CoA + H+ + NADH in the cytosol. 3-hydroxyacyl-CoA dehydrogenase (3-oxododecanoyl-CoA) (EC 1.1.1.35), no gene assigned.
- 3-Oxohexadecanoyl-CoA + H+ + NADH <=> (S)-3-Hydroxyhexadecanoyl-CoA + NAD+ in the cytosol. 3-hydroxyacyl-CoA dehydrogenase (3-oxohexadecanoyl-CoA) (EC 1.1.1.35), encoded by WP_087741328.1.
- (S)-3-Hydroxyhexadecanoyl-CoA + NAD+ => 3-Oxohexadecanoyl-CoA + H+ + NADH in the cytosol. 3-hydroxyacyl-CoA dehydrogenase (3-oxohexadecanoyl-CoA) (EC 1.1.1.35), no gene assigned.

Genes: WP_087742661.1, WP_087741328.1

Subsystem: Membrane Lipid Metabolism